7,8-dihydroneopterin triphosphate biosynthesis in Falsochrobactrum shanghaiense

Class: Cofactor biosynthesis. Proteins placed by automatic annotation (unreviewed entries).

Sub-pathway: 7,8-dihydroneopterin triphosphate from GTP
Step 1 of 1: GTP cyclohydrolase I (EC 3.5.4.16). Genes: folE (DKP76_08970, A0A316J8P7)
  GTP + H2O = 7,8-dihydroneopterin 3'-triphosphate + formate + H(+) [RHEA:17473]
